One subsystem of Path2Models BMID000000141354, a genome-scale metabolic model of Drosophila pseudoobscura pseudoobscura: 1 reaction and 6 genes.
The model assigns no subsystems; reactions are grouped by the KEGG pathway of their KEGG reaction, so a group may be only a fragment of its pathway. Arrows are two-way because the pipeline did not curate directions.

1. Phosphatidylcholine 2-acylhydrolase, EC 3.1.1.4
   linoleate + 1-acylglycerophosphocholine ⇌ a 1,2-diacyl-sn-glycero-3-phosphocholine + H2O  (intracellular)
   Genes: Dpse_GA10773 or Dpse_GA13978 or Dpse_GA14287 or Dpse_GA15641 or Dpse_GA23437 or Dpse_GA26956

Genes: Dpse_GA10773, Dpse_GA13978, Dpse_GA14287, Dpse_GA15641, Dpse_GA23437, Dpse_GA26956

Subsystem: Linoleic acid metabolism